# Pentose and glucuronate interconversions - Cololabis saira (Pacific saury)
KEGG pathway csai00040
Organism: Cololabis saira (Pacific saury) (Eukaryotes > Animals > Fishes > other Teleostei)
The steps and any description are KEGG's general ones. This genome's genes are matched to them by orthology.
Class: Metabolism > Carbohydrate metabolism

[Glucuronate pathway (uronate pathway) (module M00014, complete in this genome)]
1) UDP-glucose <=> UDP-glucuronate. UDP-glucose + H2O + 2 NAD+ <=> UDP-glucuronate + 2 NADH + 2 H+ (R00286, EC 1.1.1.22). Catalysed by UDPglucose 6-dehydrogenase: ugdh (133420242).
2) UDP-glucuronate <=> beta-D-Glucuronoside. UDP-glucuronate + ROH <=> UDP + beta-D-Glucuronoside (R01383, EC 2.4.1.17). Catalysed by glucuronosyltransferase: 133419239, 133420488, 133420830, 133421611, 133421619, 133444098, 133445681, 133450744, 133450745, 133451511, 133451512, 133453131, 133453135, ugt5d1 (133460189), 133464155, 133464166, 133464173, 133464185, 133464254, 133464296.
3) beta-D-Glucuronoside => D-Glucuronate. H2O + beta-D-Glucuronoside <=> D-Glucuronate + Alcohol (R01478, EC 3.2.1.31). Catalysed by beta-glucuronidase: gusb (133459816); klotho: 133459451, 133459548.
4) D-Glucuronate <=> L-Gulonate. L-Gulonate + NADP+ <=> D-Glucuronate + NADPH + H+ (R01481, EC 1.1.1.2). Catalysed by alcohol dehydrogenase (NADP+): akr1a1a (133450443), akr1a1b (133457983).
5) L-Gulonate <=> 3-Dehydro-L-gulonate. L-Gulonate + NAD+ <=> 3-Dehydro-L-gulonate + NADH + H+ (R02640, EC 1.1.1.45). Catalysed by L-gulonate 3-dehydrogenase: cryl1 (133446336).
6) 3-Dehydro-L-gulonate <=> L-Xylulose. Reaction R01905. No gene is listed for this step.
7) L-Xylulose <=> Xylitol. Xylitol + NADP+ <=> L-Xylulose + NADPH + H+ (R01904, EC 1.1.1.10). Catalysed by L-xylulose reductase: dcxr (133419333).
8) Xylitol <=> D-Xylulose. Xylitol + NAD+ <=> D-Xylulose + NADH + H+ (R01896, EC 1.1.1.14). Catalysed by L-iditol 2-dehydrogenase: sord (133461535).
9) D-Xylulose <=> D-Xylulose 5-phosphate. ATP + D-Xylulose <=> ADP + D-Xylulose 5-phosphate (R01639, EC 2.7.1.17). Catalysed by xylulokinase: xylb (133423094).

[Further reactions]
D-Glucose 1-phosphate => UDP-glucose. UTP + D-Glucose 1-phosphate <=> Diphosphate + UDP-glucose (R00289, EC 2.7.7.9). Catalysed by UTP--glucose-1-phosphate uridylyltransferase: 133450246, ugp2b (133463894).
D-Glucuronate <=> D-Glucuronate 1-phosphate. ATP + D-Glucuronate <=> ADP + D-Glucuronate 1-phosphate (R01476, EC 2.7.1.43). Catalysed by glucuronokinase: gkup (133441444).
Xylitol <=> D-Xylose. Xylitol + NADP+ <=> D-Xylose + NADPH + H+ (R01431, EC 1.1.1.21). Catalysed by aldehyde reductase: 133424065.
D-Xylose => D-Xylonolactone. D-Xylose + NADP+ <=> D-Xylonolactone + NADPH + H+ (R01430, EC 1.1.1.179). Catalysed by dihydrodiol dehydrogenase / D-xylose 1-dehydrogenase (NADP): 133421563, 133421574, dhdh.1 (133421584).
D-Ribulose 5-phosphate <=> D-Xylulose 5-phosphate (R01529, EC 5.1.3.1). Catalysed by ribulose-phosphate 3-epimerase: rpe (133446417).
D-Ribulose <=> D-Ribulose 5-phosphate. ATP + D-Ribulose <=> ADP + D-Ribulose 5-phosphate (R01526, EC 2.7.1.47). Catalysed by D-ribulokinase: fggy (133453064).
L-Arabitol <=> L-Arabinose. L-Arabitol + NAD+ <=> L-Arabinose + NADH + H+ (R01758, EC 1.1.1.21). Catalysed by aldehyde reductase: 133424065.
L-Arabitol <=> L-Arabinose. L-Arabitol + NADP+ <=> L-Arabinose + NADPH + H+ (R01759, EC 1.1.1.21). Catalysed by aldehyde reductase: 133424065.
D-Ribitol 5-phosphate <=> CDP-ribitol. CTP + D-Ribitol 5-phosphate <=> Diphosphate + CDP-ribitol (R02921, EC 2.7.7.40). Catalysed by D-ribitol-5-phosphate cytidylyltransferase: crppa (133441163).

[Modules complete in this genome]
Glucuronate pathway (uronate pathway) (M00014)
